Sesquiterpenoid and triterpenoid biosynthesis - Sphingomonas panacis
KEGG pathway span00909
Organism: Sphingomonas panacis (Prokaryotes > Bacteria > Alphaproteobacteria > Sphingomonas)
Derived from the reference map by orthology, which does not show that the pathway is active here.
Class: Metabolism > Metabolism of terpenoids and polyketides

Sesquiterpenoids (C15 terpenoids) are a group of terpenoids consisting of three isoprene units. They are derive from farnesyl diphosphate (FPP) and can be cyclized to produce various skeletal structures. Sesquiterpenoid biosynthesis begins with the loss of diphosphate from FPP under the action of sesquiterpene synthesis enzymes, generating an allylic cation that is highly susceptible to intramolecular attacks. Cyclization of the farnesyl cation may take place onto either of the remaining double bonds with the result that 6-, 10-, or 11-membered rings may be formed. Many sesquiterpenoids have been isolated from plants, fungi, marine organisms, and Streptomyces species. This map shows a few examples of acyclic and cyclic sesquiterpenoids.

## Reactions
Squalene <=> Diploptene (R07322, EC 5.4.99.17). Catalysed by squalene-hopene/tetraprenyl-beta-curcumene cyclase: AWL63_21320.
Squalene => Diplopterol. Squalene + H2O <=> Diplopterol (R07323, EC 4.2.1.129). Catalysed by squalene-hopene/tetraprenyl-beta-curcumene cyclase: AWL63_21320.

## Compounds on the reference map, across all species
trans,trans-Farnesyl diphosphate; Squalene; (S)-2,3-Epoxysqualene; (2E,6E)-Farnesol; Pentalenene; Trichodiene; Aristolochene; (2Z,6E)-Farnesol; Presqualene diphosphate; 2-trans,6-trans-Farnesal; PR-toxin; Nivalenol; Tetrahymanol; Diplopterol; Diploptene; delta-Cadinene; Gossypol; alpha-Amyrin; beta-Amyrin; Lupeol; Taraxerol; Costunolide; Capsidiol; beta-Caryophyllene; alpha-Farnesene; beta-Farnesene; Germacrene B; Humulene; Longifolene; Nerolidol; beta-Selinene; Solavetivone; Vetispiradiene; Amorpha-4,11-diene; (+)-Germacrene A; (-)-Germacrene D; (1E,4S,5E,7R)-Germacra-1(10),5-dien-11-ol; (+)-epi-Isozizaene; Geosmin; (S)-beta-Bisabolene; gamma-Bisabolene; gamma-Humulene; (+)-Valencene; (5S)-Albaflavenol; Albaflavenone; (5R)-Albaflavenol; 8-epi-Cedrol; Germacra-1(10),4,11(13)-trien-12-ol; Germacrene A acid; 5-Epiaristolochene; Solavetivol; 24-Hydroxy-beta-amyrin; (+)-alpha-Santalene; (+)-alpha-Barbatene; (+)-delta-Selinene; (3R,6E)-Nerolidol; Germacrene C; (E)-gamma-Bisabolene; (E)-alpha-Bisabolene; (S)-beta-Macrocarpene; cis-Muurola-3,5-diene; Patchoulol; Isomultiflorenol; Cucurbitadienol; Protostadienol; Arabidiol; Dammarenediol-II; Thalianol; Germanicol; Dammara-20,24-diene; Camelliol C; Lupan-3beta,20-diol; (+)-beta-Chamigrene; Parkeol; Pentalen-13-al; (+)-beta-Caryophyllene; (+)-Caryolan-1-ol; 7-epi-alpha-Selinene; 5-epi-alpha-Selinene; Avermitilol; Achilleol B; alpha-seco-Amyrin; Marneral; beta-seco-Amyrin; Tirucalla-7,24-dien-3beta-ol; Baruol; (E)-2-epi-beta-Caryophyllene; (+)-epi-alpha-Bisabolol; (+)-Thujopsene

## Related pathways
Steroid biosynthesis; Terpenoid backbone biosynthesis
